A KEGG organism pathway
Organism: Actinospongiicola halichondriae (Prokaryotes > Bacteria > Actinomycetota > Actinospongiicola)
Derived from the reference map by orthology, which does not show that the pathway is active here.
Only part of this genome's gene assignments is listed here.

Reactions:
  Acetyl-CoA => Malonyl-CoA. ATP + Acetyl-CoA + HCO3- <=> ADP + Orthophosphate + Malonyl-CoA (R00742, EC 6.4.1.2). Catalysed by acetyl-CoA/propionyl-CoA/long-chain acyl-CoA carboxylase, biotin carboxylase, biotin carboxyl carrier protein: AB8619_12620.
  Long-chain trans-2-enoyl-[acyl-carrier protein] => Long-chain acyl-[acyl-carrier protein]. Long-chain acyl-[acyl-carrier protein] + NAD+ <=> Long-chain trans-2-enoyl-[acyl-carrier protein] + NADH + H+ (R13261, EC 1.3.1.118). Catalysed by meromycolic acid enoyl-[acyl-carrier protein] reductase: fabI (AB8619_09645).
  Very-long-chain trans-2-enoyl-[acyl-carrier protein] => Very-long-chain acyl-[acyl-carrier protein]. Very-long-chain acyl-[acyl-carrier protein] + NAD+ <=> Very-long-chain trans-2-enoyl-[acyl-carrier protein] + NADH + H+ (R13265, EC 1.3.1.118). Catalysed by meromycolic acid enoyl-[acyl-carrier protein] reductase: fabI.
  Ultra-long-chain mono-unsaturated trans-2-enoyl-[acyl-carrier protein] => Ultra-long-chain mono-unsaturated acyl-[acyl-carrier protein]. Ultra-long-chain mono-unsaturated acyl-[acyl-carrier protein] + NAD+ <=> Ultra-long-chain mono-unsaturated trans-2-enoyl-[acyl-carrier protein] + NADH + H+ (R13269, EC 1.3.1.118). Catalysed by meromycolic acid enoyl-[acyl-carrier protein] reductase: fabI.
  Ultra-long-chain di-unsaturated trans-2-enoyl-[acyl-carrier protein] => Ultra-long-chain di-unsaturated acyl-[acyl-carrier protein]. Ultra-long-chain di-unsaturated acyl-[acyl-carrier protein] + NAD+ <=> Ultra-long-chain di-unsaturated trans-2-enoyl-[acyl-carrier protein] + NADH + H+ (R13273, EC 1.3.1.118). Catalysed by meromycolic acid enoyl-[acyl-carrier protein] reductase: fabI.
  Very-long-chain acyl-CoA => Very-long-chain alpha-carboxyacyl-CoA. ATP + Very-long-chain acyl-CoA + HCO3- <=> ADP + Orthophosphate + Very-long-chain alpha-carboxyacyl-CoA (R13256, EC 6.4.1.-). Catalysed by acetyl-CoA/propionyl-CoA/long-chain acyl-CoA carboxylase, biotin carboxylase, biotin carboxyl carrier protein: AB8619_12620.

The pathway described above: Mycolic acid biosynthesis - Actinospongiicola halichondriae
KEGG pathway ahai00074
Class: Metabolism > Lipid metabolism

Mycolic acids are alpha-alkyl, beta-hydroxy long-chain fatty acids, which are essential components of the cell walls of mycobacteria and related bacteria such as Nocardia and Rhodococcus. The structures of mycolic acids are composed of a meromycolic chain and an alpha-branch. Functional groups and carbon chain lengths vary depending on the genus, species and strain levels of bacteria. Corynebacteria also synthesize mycolic acids, called corynomycolic acids, which are shorter and less modified than mycobacterial mycolic acids. In mycobacteria, the biosynthetic pathway starts with de novo synthesis and elongation of fatty acids by FAS I and FAS II, respectively. FAS II products undergo further elongation, desaturation and modification to produce meromycolic acids, while carboxylation of very-long-chain acyl-CoA further elongated by FAS I yields carboxyacyl-CoA (alpha-branch). Mycolic beta-ketoester formed by condensation of the activated meromycolic chain and the carboxylated acyl chain, upon reduction, leads to the mature mycolate, TMM (trehalose monomycolate). Mycolyltransferase (Ag85) then catalyzes the transfer of a mycolate from TMM to the cell wall arabinogalactan and to other TMMs to form mAGP and TDM (trehalose dimycolate), respectively.
